EMBL GEMs Roseivivax isoporae LMG 25204: Citric Acid Cycle
Organism: Roseivivax isoporae LMG 25204
9 reactions and 12 genes.
The model file names no subsystems; reactions are grouped by the subsystem or pathway that their identifiers have in BiGG, VMH, KEGG or MetaCyc, so a group may be only a fragment of its pathway.

reaction | equation | compartment | EC | gene rule | PMID
AKGDb: Oxoglutarate dehydrogenase (dihydrolipoamide S-succinyltransferase) | CoA + S Succinyldihydrolipoamide -> Succinyl-CoA + Dihydrolipoamide | cytosol | 2.3.1.61 | WP_043767745.1 or WP_043769141.1 | -
SUCOAS: Succinyl-CoA synthetase (ADP-forming) | ATP + CoA + Succinate <-> ADP + Phosphate + Succinyl-CoA | cytosol | 6.2.1.5 | (WP_043767732.1 and WP_043767739.1) or (WP_043767739.1 and WP_043774230.1) | -
FUM: Fumarase | Fumarate + H2O <-> L-Malate | cytosol | 4.2.1.2 | WP_043765021.1 or WP_043774862.1 | -
MDH: Malate dehydrogenase | L-Malate + NAD+ <-> H+ + NADH + Oxaloacetate | cytosol | 1.1.1.37 | WP_043767723.1 or WP_043775651.1 | -
CS: Citrate synthase | Acetyl-CoA + H2O + Oxaloacetate -> Citrate + CoA + H+ | cytosol | 2.3.3.3 | WP_043765882.1 | -
ACONT: Aconitase | Citrate <-> Isocitrate | cytosol | 4.2.1.3 | WP_043765635.1 | -
ACONTb: Aconitase (half-reaction B, Isocitrate hydro-lyase) | Cis-Aconitate + H2O <-> Isocitrate | cytosol | 4.2.1.3 | WP_043765635.1 | -
ICDHyr: Isocitrate dehydrogenase (NADP) | Isocitrate + NADP+ <-> 2-Oxoglutarate + CO2 + NADPH | cytosol | 1.1.1.42 | WP_043772158.1 | -
ACONTa: Aconitase (half-reaction A, Citrate hydro-lyase) | Citrate <-> Cis-Aconitate + H2O | cytosol | 4.2.1.3 | WP_043765635.1 | -